Chlorella Ohadii GEM (fayazsoleymani/c_ohadii_GEM): serotonin and melatonin biosynthesis
Organism: Chlorella ohadii
4 reactions and 16 genes.
The model file names no subsystems; reactions are grouped by the subsystem or pathway that their identifiers have in BiGG, VMH, KEGG or MetaCyc, so a group may be only a fragment of its pathway.

reaction | equation | compartment | EC | gene rule | PMID
RXN-14224 | prop-2-ynal [cytoplasm] + NAD+ [cytoplasm] + H2O [cytoplasm] → pmet_RXN-14224 [0] | several | 1.2.1.3 | KAI7838277.1 or KAI7843054.1 or KAI7843680.1 or KAI7845087.1 | -
amygdalin hydrolase | (R)-amygdalin [cytoplasm] + H2O [cytoplasm] → pmet_AMYGDALIN-BETA-GLUCOSIDASE-RXN [0] | several | 3.2.1.117 | KAI7837513.1 or KAI7841512.1 or KAI7841916.1 or KAI7839664.1 or KAI7836464.1 or KAI7836814.1 | -
trans-2-enoyl-CoA reductase | NADPH [cytoplasm] + H+ [cytoplasm] + TRANS-D2-ENOYL-COA [cytoplasm] → pmet_TRANSENOYLCOARED-RXN [0] | several | 1.3.1.38 | KAI7836141.1 or KAI7836759.1 or KAI7836957.1 or KAI7843303.1 | -
RXN-14275_endoplasmicReticulum | NAD+ [endoplasmicReticulum] + (R)-3-hydroxyoctanoyl-CoA [endoplasmicReticulum] → pmet_RXN-14275 [0] | several | - | KAI7835999.1 or KAI7838795.1 | -